A KEGG organism pathway
Organism: Hyalella azteca (Eukaryotes > Animals > other Arthropods > Crustaceans)
Genes are placed on KEGG's reference pathway by orthology. The organism may not use every step.

Reactions:
* Phosphatidylcholine => Linoleate. Phosphatidylcholine + H2O <=> 1-Acyl-sn-glycero-3-phosphocholine + Linoleate (R07064, EC 3.1.1.4). Catalysed by secretory phospholipase A2: 108677642, GXIVsPLA2 (108682949); cytosolic phospholipase A2: 108668978; calcium-independent phospholipase A2: iPLA2-VIA (108668157).
* Linoleate => 9(10)-EpOME. Linoleate + Oxygen + NADPH + H+ <=> 9(10)-EpOME + NADP+ + H2O (R07055, EC 1.14.14.1). Catalysed by cytochrome P450 family 2 subfamily C: 108665260.
* Linoleate => 12(13)-EpOME. Linoleate + Oxygen + NADPH + H+ <=> 12(13)-EpOME + NADP+ + H2O (R07056, EC 1.14.14.1). Catalysed by cytochrome P450 family 2 subfamily C: 108665260.

Name of this pathway: Linoleic acid metabolism - Hyalella azteca
KEGG pathway hazt00591
Class: Metabolism > Lipid metabolism
